# Methane metabolism - Streptomyces changanensis
KEGG pathway schg00680
Organism: Streptomyces changanensis (Prokaryotes > Bacteria > Actinomycetota > Streptomyces)
Projected from a reference pathway through KEGG orthologs, so not all of it need apply to this organism.
Class: Metabolism > Energy metabolism

Methane is metabolized principally by methanotrophs and methanogens in the global carbon cycle. Methanotrophs consume methane as the only source of carbon, while methanogens produce methane as a metabolic byproduct. Methylotrophs, which are microorganisms that can obtain energy for growth by oxidizing one-carbon compounds, such as methanol and methane, are situated between methanotrophs and methanogens. Methanogens can obtain energy for growth by converting a limited number of substrates to methane under anaerobic conditions. Three types of methanogenic pathways are known: CO2 to methane, methanol to methane, and acetate to methane. Methanogens use 2-mercaptoethanesulfonate (CoM; coenzyme M) as the terminal methyl carrier in methanogenesis and have four enzymes for CoM biosynthesis. Coenzyme B-Coenzyme M heterodisulfide reductase (Hdr), requiring for the final reaction steps of methanogenic pathway, is divided into two types: cytoplasmic HdrABC in most methanogens and membrane-bound HdrED in Methanosarcina species. In methanotrophs and methyltrophs methane is oxidized to form formaldehyde, which is at the diverging point for further oxidation to CO2 for energy source and assimilation for biosynthesis. There are three pathways that convert formaldehyde to C2 or C3 compounds: serine pathway, ribulose monophosphate pathway, and xylulose monophosphate pathway. The first two pathways are found in prokaryotes and the third is found in yeast. As a special case of methylotrophs, various amines can be used as carbon sources in trimethylamine metabolism.

## Serine biosynthesis, glycerate-3P => serine (module M00020, complete in this genome)
(1) 3-Phospho-D-glycerate => 3-Phosphonooxypyruvate. 3-Phospho-D-glycerate + NAD+ <=> 3-Phosphonooxypyruvate + NADH + H+ (R01513, EC 1.1.1.95). Catalysed by D-3-phosphoglycerate dehydrogenase / 2-oxoglutarate reductase: serA (NRO40_21285).
(2) 3-Phosphonooxypyruvate => O-Phospho-L-serine. O-Phospho-L-serine + 2-Oxoglutarate <=> 3-Phosphonooxypyruvate + L-Glutamate (R04173, EC 2.6.1.52). Catalysed by phosphoserine aminotransferase: serC (NRO40_13090).
(3) O-Phospho-L-serine => L-Serine. O-Phospho-L-serine + H2O <=> L-Serine + Orthophosphate (R00582, EC 3.1.3.3). Catalysed by phosphoserine phosphatase: serB (NRO40_05830).

## F420 biosynthesis, archaea (module M00378, partly present)
(1) 5-Amino-6-(1-D-ribitylamino)uracil => 5-Amino-5-(4-hydroxybenzyl)-6-(D-ribitylimino)-5,6-dihydrouracil. 5-Amino-6-(1-D-ribitylamino)uracil + L-Tyrosine + S-Adenosyl-L-methionine <=> 5-Amino-5-(4-hydroxybenzyl)-6-(D-ribitylimino)-5,6-dihydrouracil + Iminoglycine + L-Methionine + 5'-Deoxyadenosine (R12161, EC 2.5.1.147). Catalysed by FO synthase: NRO40_12830.
(2) 5-Amino-5-(4-hydroxybenzyl)-6-(D-ribitylimino)-5,6-dihydrouracil => 7,8-Didemethyl-8-hydroxy-5-deazariboflavin. 5-Amino-5-(4-hydroxybenzyl)-6-(D-ribitylimino)-5,6-dihydrouracil + S-Adenosyl-L-methionine <=> 7,8-Didemethyl-8-hydroxy-5-deazariboflavin + Ammonia + L-Methionine + 5'-Deoxyadenosine (R12162, EC 4.3.1.32). Catalysed by FO synthase: NRO40_12830.
(3) New starting compound: (2S)-2-Phospholactate => (2S)-Lactyl-2-diphospho-5'-guanosine. (2S)-2-Phospholactate + GTP <=> (2S)-Lactyl-2-diphospho-5'-guanosine + Diphosphate (R09397, EC 2.7.7.68). Catalysed by 2-phospho-L-lactate/phosphoenolpyruvate guanylyltransferase: cofC (NRO40_21530).
(4) (2S)-Lactyl-2-diphospho-5'-guanosine + 7,8-Didemethyl-8-hydroxy-5-deazariboflavin => Coenzyme F420-0. 7,8-Didemethyl-8-hydroxy-5-deazariboflavin + (2S)-Lactyl-2-diphospho-5'-guanosine <=> Coenzyme F420-0 + GMP (R09398, EC 2.7.8.28). Catalysed by LPPG:FO 2-phospho-L-lactate transferase: cofD (NRO40_11410).
(5) Coenzyme F420-0 => Coenzyme F420-1. Coenzyme F420-0 + GTP + L-Glutamate <=> Coenzyme F420-1 + GDP + Orthophosphate (R09399, EC 6.3.2.31). Catalysed by dehydro coenzyme F420 reductase / coenzyme F420-0:L-glutamate ligase / coenzyme F420-1:gamma-L-glutamate ligase: NRO40_11415.
(6) Coenzyme F420-1 => Coenzyme F420. Coenzyme F420-1 + GTP + L-Glutamate <=> Coenzyme F420 + GDP + Orthophosphate (R09400, EC 6.3.2.34). Catalysed by dehydro coenzyme F420 reductase / coenzyme F420-0:L-glutamate ligase / coenzyme F420-1:gamma-L-glutamate ligase: NRO40_11415.

## Formaldehyde assimilation, ribulose monophosphate pathway (module M00345, partly present)
(1) D-Ribulose 5-phosphate + Formaldehyde => D-arabino-Hex-3-ulose 6-phosphate. Reaction R05338. No gene is listed for this step.
(2) D-arabino-Hex-3-ulose 6-phosphate => D-Fructose 6-phosphate. Reaction R05339. No gene is listed for this step.
(3) D-Fructose 6-phosphate => D-Fructose 1,6-bisphosphate. ATP + D-Fructose 6-phosphate <=> ADP + D-Fructose 1,6-bisphosphate (R00756, EC 2.7.1.11). Catalysed by ATP-dependent phosphofructokinase / diphosphate-dependent phosphofructokinase: NRO40_03255, NRO40_20915.
(4) D-Fructose 1,6-bisphosphate <=> D-Glyceraldehyde 3-phosphate. D-Fructose 1,6-bisphosphate <=> Glycerone phosphate + D-Glyceraldehyde 3-phosphate (R01068, EC 4.1.2.13). Catalysed by fructose-bisphosphate aldolase, class II: NRO40_13465, fbaA (NRO40_15965).

## Further reactions
Glycine => L-Serine. 5,10-Methylenetetrahydrofolate + Glycine + H2O <=> Tetrahydrofolate + L-Serine (R00945, EC 2.1.2.1). Catalysed by glycine hydroxymethyltransferase: NRO40_18550, NRO40_20645, NRO40_21090.
2-Phospho-D-glycerate <=> Phosphoenolpyruvate. 2-Phospho-D-glycerate <=> Phosphoenolpyruvate + H2O (R00658, EC 4.2.1.11). Catalysed by enolase 1/2/3: eno (NRO40_11870).
Phosphoenolpyruvate => Oxaloacetate. Orthophosphate + Oxaloacetate <=> H2O + Phosphoenolpyruvate + CO2 (R00345, EC 4.1.1.31). Catalysed by phosphoenolpyruvate carboxylase: ppc (NRO40_12060).
Oxaloacetate => (S)-Malate. (S)-Malate + NAD+ <=> Oxaloacetate + NADH + H+ (R00342, EC 1.1.1.37). Catalysed by malate dehydrogenase: NRO40_18475.
Acetate <=> Acetyl phosphate. ATP + Acetate <=> ADP + Acetyl phosphate (R00315, EC 2.7.2.1). Catalysed by acetate kinase: NRO40_20905.
Acetyl phosphate <=> Acetyl-CoA. Acetyl-CoA + Orthophosphate <=> CoA + Acetyl phosphate (R00230, EC 2.3.1.8). Catalysed by phosphate acetyltransferase: pta (NRO40_20910).
Acetate <=> Acetyl-CoA. ATP + Acetate + CoA <=> AMP + Diphosphate + Acetyl-CoA (R00235, EC 6.2.1.1). Catalysed by acetyl-CoA synthetase: acs (NRO40_16310), NRO40_24345.
(2R)-3-Sulfolactate => 3-Sulfopyruvate. (2R)-3-Sulfolactate + NAD+ <=> 3-Sulfopyruvate + NADH + H+ (R07136, EC 1.1.1.37). Catalysed by malate dehydrogenase: NRO40_18475.
3-Sulfopyruvate => Sulfoacetaldehyde. 3-Sulfopyruvate <=> Sulfoacetaldehyde + CO2 (R05774, EC 4.1.1.79). Catalysed by sulfopyruvate decarboxylase subunit alpha: NRO40_23735; sulfopyruvate decarboxylase subunit beta: NRO40_23740.
D-Fructose 1,6-bisphosphate => D-Fructose 6-phosphate. D-Fructose 1,6-bisphosphate + H2O <=> D-Fructose 6-phosphate + Orthophosphate (R00762, EC 3.1.3.11). Catalysed by fructose-1,6-bisphosphatase II: glpX (NRO40_19360).
L-Serine => 5,10-Methylenetetrahydromethanopterin. L-Serine + 5,6,7,8-Tetrahydromethanopterin <=> 5,10-Methylenetetrahydromethanopterin + Glycine + H2O (R09099, EC 2.1.2.1). Catalysed by glycine hydroxymethyltransferase: NRO40_18550, NRO40_20645, NRO40_21090.
2-Phospho-D-glycerate <=> 3-Phospho-D-glycerate (R01518, EC 5.4.2.11). Catalysed by 2,3-bisphosphoglycerate-dependent phosphoglycerate mutase: NRO40_13635.
Phosphoenolpyruvate => Enolpyruvoyl-2-diphospho-5'-guanosine. Phosphoenolpyruvate + GTP <=> Enolpyruvoyl-2-diphospho-5'-guanosine + Diphosphate (R12646, EC 2.7.7.105). Catalysed by 2-phospho-L-lactate/phosphoenolpyruvate guanylyltransferase: cofC.
Enolpyruvoyl-2-diphospho-5'-guanosine + 7,8-Didemethyl-8-hydroxy-5-deazariboflavin => Dehydro coenzyme F420-0. Enolpyruvoyl-2-diphospho-5'-guanosine + 7,8-Didemethyl-8-hydroxy-5-deazariboflavin <=> GMP + Dehydro coenzyme F420-0 (R12648, EC 2.7.8.28). Catalysed by LPPG:FO 2-phospho-L-lactate transferase: cofD.
Dehydro coenzyme F420-0 => Coenzyme F420-0. Coenzyme F420-0 + FMN <=> Dehydro coenzyme F420-0 + Reduced FMN (R12720, EC 1.3.8.17). Catalysed by dehydro coenzyme F420 reductase / coenzyme F420-0:L-glutamate ligase / coenzyme F420-1:gamma-L-glutamate ligase: NRO40_11415.
Coenzyme F420 => Coenzyme F420-3. ATP + Coenzyme F420 + L-Glutamate <=> ADP + Coenzyme F420-3 + Orthophosphate (R09401, EC 6.3.2.32). Catalysed by gamma-F420-2:alpha-L-glutamate ligase: NRO40_28635.
S-(Hydroxymethyl)glutathione => S-Formylglutathione. S-(Hydroxymethyl)glutathione + NAD+ <=> S-Formylglutathione + NADH + H+ (R06983, EC 1.1.1.284). Catalysed by S-(hydroxymethyl)glutathione dehydrogenase / alcohol dehydrogenase: NRO40_05345.

## Compounds on the reference map, across all species
CO2; Pyruvate; Acetyl-CoA; Acetate; Oxaloacetate; Glycine; Glyoxylate; Formate; L-Serine; Formaldehyde; Phosphoenolpyruvate; L-Tyrosine; D-Fructose 6-phosphate; Tetrahydrofolate; Glycerone phosphate; D-Glyceraldehyde 3-phosphate; Methanol; 5,10-Methylenetetrahydrofolate; (S)-Malate; Hydroxypyruvate; Glycerone; 3-Phospho-D-glycerate; D-Ribulose 5-phosphate; Methylamine; Acetyl phosphate; D-Xylulose 5-phosphate; CO; D-Glycerate; 2-Oxoadipate; D-Fructose 1,6-bisphosphate; Tyramine; Dimethylamine; Trimethylamine; Sulfoacetaldehyde; 2-Phospho-D-glycerate; Methanofuran; Coenzyme F420; Formylmethanofuran; O-Phospho-L-serine; S-Formylglutathione; N-Methyl-L-glutamate; Reduced coenzyme F420; Trimethylamine N-oxide; 5,6,7,8-Tetrahydromethanopterin; 5-Formyl-5,6,7,8-tetrahydromethanopterin; Methane; 3-Phosphonooxypyruvate; Coenzyme M; 2-(Methylthio)ethanesulfonate; 5,10-Methenyltetrahydromethanopterin; L-Malyl-CoA; 5,10-Methylenetetrahydromethanopterin; 5-Methyl-5,6,7,8-tetrahydromethanopterin; Coenzyme B; 5-Amino-6-(1-D-ribitylamino)uracil; Coenzyme M 7-mercaptoheptanoylthreonine-phosphate heterodisulfide; 3-Sulfopyruvate; D-arabino-Hex-3-ulose 6-phosphate; (2R)-O-Phospho-3-sulfolactate; (2R)-3-Sulfolactate; S-(Hydroxymethyl)glutathione; (R)-(Homo)2-citrate; 2-Oxopimelate; 2-Oxosuberate; 7-Oxoheptanoic acid; 7-Mercaptoheptanoic acid; 7-Mercaptoheptanoylthreonine; (-)-threo-Iso(homo)2-citrate; (R)-(Homo)3-citrate; (-)-threo-Iso(homo)3-citrate; 5-Methyl-H4SPT; Tetrahydrosarcinapterin; Coenzyme F420-3; Coenzyme F420-1; Coenzyme F420-0; 7,8-Didemethyl-8-hydroxy-5-deazariboflavin; (2S)-Lactyl-2-diphospho-5'-guanosine; (2S)-2-Phospholactate; cis-(Homo)2-aconitate; cis-(Homo)3-aconitate; gamma-Glutamyltyramine; (5-Formylfuran-3-yl)methyl phosphate; [5-(Aminomethyl)furan-3-yl]methyl phosphate; [5-(Aminomethyl)furan-3-yl]methyl diphosphate; (4-{4-[2-(gamma-L-Glutamylamino)ethyl]phenoxymethyl}furan-2-yl)methanamine; 5-Amino-5-(4-hydroxybenzyl)-6-(D-ribitylimino)-5,6-dihydrouracil; Dehydro coenzyme F420-0; Enolpyruvoyl-2-diphospho-5'-guanosine

## Modules complete in this genome
Serine biosynthesis, glycerate-3P => serine (M00020)

## Related pathways
Glycolysis / Gluconeogenesis; Pentose phosphate pathway; Glycine, serine and threonine metabolism; Lysine biosynthesis; Glyoxylate and dicarboxylate metabolism; Other carbon fixation pathways; Riboflavin metabolism; Folate biosynthesis; Nitrogen metabolism; Sulfur metabolism
